Organism: Epilithonimonas xixisoli. Proteins placed by automatic annotation (unreviewed entries).

Sub-pathway: N-formimidoyl-L-glutamate from L-histidine
Step 1 of 3: histidine ammonia-lyase (EC 4.3.1.3). Genes: B0I22_1631 (A0A4R8I566)
  L-histidine = trans-urocanate + NH4(+) [RHEA:21232]
Step 2 of 3: urocanate hydratase (EC 4.2.1.49). Genes: B0I22_0798 (A0A4R8IJ63)
  4-imidazolone-5-propanoate = trans-urocanate + H2O [RHEA:13101]

Sub-pathway: L-glutamate from N-formimidoyl-L-glutamate (hydrolase route)
Step 1 of 1: formimidoylglutamase (EC 3.5.3.8). Genes: hutG (B0I22_2455, A0A4R8I754)
  N-formimidoyl-L-glutamate + H2O = formamide + L-glutamate [RHEA:22492]

Pathway: L-histidine degradation into L-glutamate (amino-acid degradation) in Epilithonimonas xixisoli.
